Protoporphyrin-IX biosynthesis in Rugamonas apoptosis

Class: Porphyrin-containing compound metabolism. Proteins placed by automatic annotation (unreviewed entries).

Sub-pathway: 5-aminolevulinate from L-glutamyl-tRNA(Glu)
Step 1 of 2: glutamyl-tRNA reductase (EC 1.2.1.70). Genes: hemA (H3H39_01955, A0A7W2F6B4)
  (S)-4-amino-5-oxopentanoate + tRNA(Glu) + NADP(+) = L-glutamyl-tRNA(Glu) + NADPH + H(+) [RHEA:12344]
Step 2 of 2: glutamate-1-semialdehyde 2,1-aminomutase (EC 5.4.3.8). Genes: hemL (H3H39_13790, A0A7W2FAH2)
  (S)-4-amino-5-oxopentanoate = 5-aminolevulinate [RHEA:14265]

Sub-pathway: coproporphyrinogen-III from 5-aminolevulinate
Step 1 of 4: porphobilinogen synthase (EC 4.2.1.24). Genes: hemB (H3H39_00680, A0A7W2F5M7)
  2 5-aminolevulinate = porphobilinogen + 2 H2O + H(+) [RHEA:24064]
Step 2 of 4: hydroxymethylbilane synthase (EC 2.5.1.61). Genes: hemC (H3H39_07175, A0A7W2IJT0)
  4 porphobilinogen + H2O = hydroxymethylbilane + 4 NH4(+) [RHEA:13185]
Step 3 of 4: uroporphyrinogen-III synthase (EC 4.2.1.75). Genes: H3H39_07180 (A0A7W2IJT1)
  hydroxymethylbilane = uroporphyrinogen III + H2O [RHEA:18965]
Step 4 of 4: uroporphyrinogen decarboxylase (EC 4.1.1.37). Genes: hemE (H3H39_03120, A0A7W2IJ79)
  uroporphyrinogen III + 4 H(+) = coproporphyrinogen III + 4 CO2 [RHEA:19865]

Sub-pathway: protoporphyrinogen-IX from coproporphyrinogen-III (AdoMet route)
Step 1 of 1: coproporphyrinogen dehydrogenase (EC 1.3.98.3). Genes: hemN (H3H39_02620, A0A7W2F6D8), hemN (H3H39_10320, A0A7W2IKE1)
  coproporphyrinogen III + 2 S-adenosyl-L-methionine = protoporphyrinogen IX + 2 5'-deoxyadenosine + 2 L-methionine + 2 CO2 [RHEA:15425]

Sub-pathway: protoporphyrinogen-IX from coproporphyrinogen-III (O2 route)
Step 1 of 1: coproporphyrinogen oxidase (EC 1.3.3.3). Genes: hemF (H3H39_12955, A0A7W2FA70)
  coproporphyrinogen III + O2 + 2 H(+) = protoporphyrinogen IX + 2 CO2 + 2 H2O [RHEA:18257]

Sub-pathway: protoporphyrin-IX from protoporphyrinogen-IX
Step 1 of 1. Genes: H3H39_21500 (A0A7W2FDJ7)
  protoporphyrinogen IX + 3 A = protoporphyrin IX + 3 AH2 [RHEA:62000]
